# Mep1b
Organism: Mus musculus (translated from human by orthology)
Identifier: Q61847
Protein name: Meprin A subunit beta

Regulation collected from pathway and interaction resources:
Prkaca (cAMP-dependent protein kinase catalytic subunit alpha) acts on Mep1b [HPRD, PhosphoPoint; PMID 8939981]
Prkca inhibits Mep1b [HPRD, PhosphoSite, SIGNOR, phosphoELM; PMID 12941954]
Prkcb (Protein kinase C beta type) inhibits Mep1b [HPRD, PhosphoSite, SIGNOR, phosphoELM; PMID 12941954]
Prkcd (Protein kinase C delta type) inhibits Mep1b [HPRD, PhosphoPoint, PhosphoSite, SIGNOR, iPTMnet, phosphoELM; PMID 12941954]
Signalling regulators without a cited paper, each acts on Mep1b: Prkce, Prkcg [HPRD, PhosphoSite, phosphoELM]
Binding partners, no direction known: Mep1a [HINT, HPRD; PMID 8262185, 8760356]; Mep1b [DIP, HINT, HPRD; PMID 22988105, 12399461, 27180358, 33782129, 34073350]